Pathway: Valine, leucine and isoleucine degradation - Rhodospirillum centenum
KEGG pathway rce00280
Organism: Rhodospirillum centenum (Prokaryotes > Bacteria > Alphaproteobacteria > Rhodospirillum)
Projected from a reference pathway through KEGG orthologs, so not all of it need apply to this organism.
Class: Metabolism > Amino acid metabolism

## Propanoyl-CoA metabolism, propanoyl-CoA => succinyl-CoA (module M00741, complete in this genome)
Step 1: Propanoyl-CoA => (S)-Methylmalonyl-CoA. ATP + Propanoyl-CoA + HCO3- <=> ADP + Orthophosphate + (S)-Methylmalonyl-CoA (R01859, EC 6.4.1.3). Catalysed by propionyl-CoA carboxylase alpha subunit: pccA (RC1_0412); propionyl-CoA carboxylase beta subunit: pccB (RC1_0418).
Step 2: (S)-Methylmalonyl-CoA <=> (R)-Methylmalonyl-CoA. (R)-Methylmalonyl-CoA <=> (S)-Methylmalonyl-CoA (R02765, EC 5.1.99.1). Catalysed by methylmalonyl-CoA/ethylmalonyl-CoA epimerase: RC1_1223.
Step 3: (R)-Methylmalonyl-CoA <=> Succinyl-CoA (R00833, EC 5.4.99.2). Catalysed by methylmalonyl-CoA mutase: bhbA (RC1_3119).

## Leucine degradation, leucine => acetoacetate + acetyl-CoA (module M00036, partly present)
Step 1: L-Leucine <=> 4-Methyl-2-oxopentanoate. L-Leucine + 2-Oxoglutarate <=> 4-Methyl-2-oxopentanoate + L-Glutamate (R01090, EC 2.6.1.42). Catalysed by branched-chain amino acid aminotransferase: ilvE (RC1_0573), ilvE (RC1_1891).
Step 2: 4-Methyl-2-oxopentanoate + Enzyme N6-(lipoyl)lysine => [Dihydrolipoyllysine-residue (2-methylpropanoyl)transferase] S-(3-methylbutanoyl)dihydrolipoyllysine. Reaction R07601 then R07602. No gene is listed for this step.
Step 3: [Dihydrolipoyllysine-residue (2-methylpropanoyl)transferase] S-(3-methylbutanoyl)dihydrolipoyllysine => 3-Methylbutanoyl-CoA + Enzyme N6-(dihydrolipoyl)lysine. Reaction R04097. No gene is listed for this step.
Step 4: Enzyme N6-(dihydrolipoyl)lysine => Enzyme N6-(lipoyl)lysine. Enzyme N6-(dihydrolipoyl)lysine + NAD+ <=> Enzyme N6-(lipoyl)lysine + NADH + H+ (R07618, EC 1.8.1.4). Catalysed by dihydrolipoyl dehydrogenase: pdhD (RC1_0122), lpdA (RC1_2259).
Step 5: From the product of step 3: 3-Methylbutanoyl-CoA => 3-Methylcrotonyl-CoA. 3-Methylbutanoyl-CoA + FAD <=> 3-Methylcrotonyl-CoA + FADH2 (R04095, EC 1.3.8.4, 1.3.8.7). Catalysed by acyl-CoA dehydrogenase: RC1_1018; isovaleryl-CoA dehydrogenase: ivd2 (RC1_0401).
Step 6: 3-Methylcrotonyl-CoA => 3-Methylglutaconyl-CoA. ATP + 3-Methylcrotonyl-CoA + HCO3- <=> ADP + Orthophosphate + 3-Methylglutaconyl-CoA (R04138, EC 6.4.1.4). Catalysed by 3-methylcrotonyl-CoA carboxylase alpha subunit: mccA (RC1_0381); 3-methylcrotonyl-CoA carboxylase beta subunit: mccB (RC1_0390).
Step 7: 3-Methylglutaconyl-CoA <=> (S)-3-Hydroxy-3-methylglutaryl-CoA. (S)-3-Hydroxy-3-methylglutaryl-CoA <=> 3-Methylglutaconyl-CoA + H2O (R02085, EC 4.2.1.18). Catalysed by methylglutaconyl-CoA hydratase: RC1_0385.
Step 8: (S)-3-Hydroxy-3-methylglutaryl-CoA => Acetoacetate. (S)-3-Hydroxy-3-methylglutaryl-CoA <=> Acetyl-CoA + Acetoacetate (R01360, EC 4.1.3.4). Catalysed by hydroxymethylglutaryl-CoA lyase: RC1_0377.

## Further reactions
- L-Leucine <=> 4-Methyl-2-oxopentanoate. L-Leucine + H2O + NAD+ <=> 4-Methyl-2-oxopentanoate + Ammonia + NADH + H+ (R01088, EC 1.4.1.9). Catalysed by leucine dehydrogenase: RC1_1776.
- (S)-2-Methylbutanoyl-CoA => 2-Methylbut-2-enoyl-CoA. (S)-2-Methylbutanoyl-CoA + Acceptor <=> 2-Methylbut-2-enoyl-CoA + Reduced acceptor (R03172, EC 1.3.8.7). Catalysed by acyl-CoA dehydrogenase: RC1_1018.
- 2-Methylbut-2-enoyl-CoA => (2S,3S)-3-Hydroxy-2-methylbutanoyl-CoA. (2S,3S)-3-Hydroxy-2-methylbutanoyl-CoA <=> 2-Methylbut-2-enoyl-CoA + H2O (R04204, EC 4.2.1.17). Catalysed by enoyl-CoA hydratase: RC1_3054; 3-hydroxyacyl-CoA dehydrogenase / enoyl-CoA hydratase / 3-hydroxybutyryl-CoA epimerase: fadJ (RC1_1743).
- (2S,3S)-3-Hydroxy-2-methylbutanoyl-CoA <=> 2-Methylacetoacetyl-CoA. (2S,3S)-3-Hydroxy-2-methylbutanoyl-CoA + NAD+ <=> 2-Methylacetoacetyl-CoA + NADH + H+ (R04203, EC 1.1.1.35). Catalysed by 3-hydroxyacyl-CoA dehydrogenase / enoyl-CoA hydratase / 3-hydroxybutyryl-CoA epimerase: fadJ.
- 2-Methylacetoacetyl-CoA => Propanoyl-CoA + Acetyl-CoA. Propanoyl-CoA + Acetyl-CoA <=> CoA + 2-Methylacetoacetyl-CoA (R00927, EC 2.3.1.16). Catalysed by acetyl-CoA acyltransferase: fadA (RC1_1948).
- Acetyl-CoA <=> Acetoacetyl-CoA. 2 Acetyl-CoA <=> CoA + Acetoacetyl-CoA (R00238, EC 2.3.1.16, 2.3.1.9). Catalysed by acetyl-CoA C-acetyltransferase: fadA (RC1_1744), RC1_3948, RC1_0397; acetyl-CoA acyltransferase: fadA.
- 2-Methylpropanoyl-CoA => 2-Methylprop-2-enoyl-CoA. 2-Methylpropanoyl-CoA + Acceptor <=> 2-Methylprop-2-enoyl-CoA + Reduced acceptor (R02661, EC 1.3.8.7). Catalysed by acyl-CoA dehydrogenase: RC1_1018.
- 2-Methylprop-2-enoyl-CoA => (S)-3-Hydroxyisobutyryl-CoA. 2-Methylprop-2-enoyl-CoA + H2O <=> (S)-3-Hydroxyisobutyryl-CoA (R04224, EC 4.2.1.17). Catalysed by enoyl-CoA hydratase: RC1_3054; 3-hydroxyacyl-CoA dehydrogenase / enoyl-CoA hydratase / 3-hydroxybutyryl-CoA epimerase: fadJ.
- (S)-3-Hydroxyisobutyrate <=> (S)-Methylmalonate semialdehyde. (S)-3-Hydroxyisobutyrate + NAD+ <=> (S)-Methylmalonate semialdehyde + NADH + H+ (R05066, EC 1.1.1.31). Catalysed by 3-hydroxyisobutyrate dehydrogenase: mmsB (RC1_1347).
- (S)-Methylmalonate semialdehyde => Methylmalonate. (S)-Methylmalonate semialdehyde + NAD+ + H2O <=> Methylmalonate + NADH + H+ (R03869, EC 1.2.1.3). Catalysed by aldehyde dehydrogenase (NAD+): betB (RC1_1358).
- Methylmalonate => (R)-Methylmalonyl-CoA. Methylmalonate + CoA + ATP <=> (R)-Methylmalonyl-CoA + AMP + Diphosphate (R03383, EC 6.2.1.-). Catalysed by malonyl-CoA/methylmalonyl-CoA synthetase: RC1_2325.
- 3-Methylcrotonyl-CoA <=> 3-Hydroxyisovaleryl-CoA. 3-Hydroxyisovaleryl-CoA <=> 3-Methylcrotonyl-CoA + H2O (R04137, EC 4.2.1.17). Catalysed by enoyl-CoA hydratase: RC1_3054; 3-hydroxyacyl-CoA dehydrogenase / enoyl-CoA hydratase / 3-hydroxybutyryl-CoA epimerase: fadJ.
- Acetoacetate <=> Acetoacetyl-CoA. Succinyl-CoA + Acetoacetate <=> Succinate + Acetoacetyl-CoA (R00410, EC 2.8.3.5). Catalysed by 3-oxoacid CoA-transferase subunit A: RC1_2504; 3-oxoacid CoA-transferase subunit B: RC1_2505.
- L-Valine <=> 3-Methyl-2-oxobutanoic acid. L-Valine + 2-Oxoglutarate <=> 3-Methyl-2-oxobutanoic acid + L-Glutamate (R01214, EC 2.6.1.42). Catalysed by branched-chain amino acid aminotransferase: ilvE.
- L-Valine <=> 3-Methyl-2-oxobutanoic acid. L-Valine + H2O + NAD+ <=> 3-Methyl-2-oxobutanoic acid + Ammonia + NADH + H+ (R01434, EC 1.4.1.9). Catalysed by leucine dehydrogenase: RC1_1776.
- L-Isoleucine <=> (S)-3-Methyl-2-oxopentanoic acid. L-Isoleucine + 2-Oxoglutarate <=> (S)-3-Methyl-2-oxopentanoic acid + L-Glutamate (R02199, EC 2.6.1.42). Catalysed by branched-chain amino acid aminotransferase: ilvE.
- L-3-Aminoisobutanoate <=> (S)-Methylmalonate semialdehyde. L-Alanine + (S)-Methylmalonate semialdehyde <=> Pyruvate + L-3-Aminoisobutanoate (R04187, EC 2.6.1.18). Catalysed by beta-alanine--pyruvate transaminase: RC1_1469.

## Modules complete in this genome
- Propanoyl-CoA metabolism, propanoyl-CoA => succinyl-CoA (M00741)
